# Protein homeostasis > autophagy > phagophore expansion > membrane shuttling > ATG9-2-18 membrane-recruiting complex > component ATG18

Organism: Lotus japonicus
Source: MapMan bin assignment (PLAZA 5.0)

Genes assigned to this bin (8):
Lj1g0020362, Lj1g0005683, Lj5g0023439, Lj3g0015626, Lj5g0002193, Lj5g0007910, Lj1g0005044, Lj4g0004322

Identifier: 19.3.3.5.1.3
Parent bin: Protein homeostasis > autophagy > phagophore expansion > membrane shuttling > ATG9-2-18 membrane-recruiting complex
